Pathway: Biosynthesis of siderophore group nonribosomal peptides - Arthrobacter jiangjiafuii
KEGG pathway ajg01053
Organism: Arthrobacter jiangjiafuii (Prokaryotes > Bacteria > Actinomycetota > Arthrobacter)
Projected from a reference pathway through KEGG orthologs, so not all of it need apply to this organism.
Class: Metabolism > Metabolism of terpenoids and polyketides

[Reactions]
Chorismate <=> Isochorismate (R01717, EC 5.4.4.2). Catalysed by menaquinone-specific isochorismate synthase: KKR91_14240.
Isochorismate => Salicylate. Isochorismate <=> Salicylate + Pyruvate (R06602, EC 4.2.99.21). Catalysed by isochorismate pyruvate lyase: KKR91_10460.
